MapMan bin: Photosynthesis > calvin cycle > ribulose-1,5-bisphosphat carboxylase/oxygenase (RuBisCo) activity > RuBisCo assembly
Species: Erigeron canadensis
Database: MapMan bin assignment (PLAZA 5.0)
Identifier: 1.2.1.2
Parent bin: Photosynthesis > calvin cycle > ribulose-1,5-bisphosphat carboxylase/oxygenase (RuBisCo) activity
Child terms with annotated genes: Photosynthesis > calvin cycle > ribulose-1,5-bisphosphat carboxylase/oxygenase (RuBisCo) activity > RuBisCo assembly > CPN60 chaperonin heterodimer (7); Photosynthesis > calvin cycle > ribulose-1,5-bisphosphat carboxylase/oxygenase (RuBisCo) activity > RuBisCo assembly > auxiliary co-chaperone (CPN20) (1); Photosynthesis > calvin cycle > ribulose-1,5-bisphosphat carboxylase/oxygenase (RuBisCo) activity > RuBisCo assembly > auxiliary co-chaperone (CPN10) (1); Photosynthesis > calvin cycle > ribulose-1,5-bisphosphat carboxylase/oxygenase (RuBisCo) activity > RuBisCo assembly > assembly factor (RbcX) (3); Photosynthesis > calvin cycle > ribulose-1,5-bisphosphat carboxylase/oxygenase (RuBisCo) activity > RuBisCo assembly > assembly factor (RAF1) (1); Photosynthesis > calvin cycle > ribulose-1,5-bisphosphat carboxylase/oxygenase (RuBisCo) activity > RuBisCo assembly > assembly factor (RAF2) (1); Photosynthesis > calvin cycle > ribulose-1,5-bisphosphat carboxylase/oxygenase (RuBisCo) activity > RuBisCo assembly > assembly factor (BSD2) (2)

Photosynthesis > calvin cycle > ribulose-1,5-bisphosphat carboxylase/oxygenase (RuBisCo) activity > RuBisCo assembly > CPN60 chaperonin heterodimer (7):
ECA238G3848, ECA233G0264, ECA248G3228, ECA232G5021, ECA234G3680, ECA238G1078, ECA238G0215

Photosynthesis > calvin cycle > ribulose-1,5-bisphosphat carboxylase/oxygenase (RuBisCo) activity > RuBisCo assembly > auxiliary co-chaperone (CPN20) (1):
ECA248G0213

Photosynthesis > calvin cycle > ribulose-1,5-bisphosphat carboxylase/oxygenase (RuBisCo) activity > RuBisCo assembly > auxiliary co-chaperone (CPN10) (1):
ECA234G4156

Photosynthesis > calvin cycle > ribulose-1,5-bisphosphat carboxylase/oxygenase (RuBisCo) activity > RuBisCo assembly > assembly factor (RbcX) (3):
- ECA248G2484
- ECA233G4357
- ECA240G2592

Photosynthesis > calvin cycle > ribulose-1,5-bisphosphat carboxylase/oxygenase (RuBisCo) activity > RuBisCo assembly > assembly factor (RAF1) (1):
- ECA238G2300

Photosynthesis > calvin cycle > ribulose-1,5-bisphosphat carboxylase/oxygenase (RuBisCo) activity > RuBisCo assembly > assembly factor (RAF2) (1):
ECA238G2083

Photosynthesis > calvin cycle > ribulose-1,5-bisphosphat carboxylase/oxygenase (RuBisCo) activity > RuBisCo assembly > assembly factor (BSD2) (2):
- ECA246G5170
- ECA240G1743
